A KEGG organism pathway
Organism: Allostella sp. ATCC 35155 (Prokaryotes > Bacteria > Alphaproteobacteria > Allostella)
Projected from a reference pathway through KEGG orthologs, so not all of it need apply to this organism.

Reactions:
* Chloroacetaldehyde => Chloroacetic acid. Chloroacetaldehyde + NAD+ + H2O <=> Chloroacetic acid + NADH + H+ (R05286, EC 1.2.1.3). Catalysed by aldehyde dehydrogenase (NAD+): STAQ_15200, STAQ_21880.
* Chloroacetic acid => Glycolate. Chloroacetic acid + H2O <=> Glycolate + Hydrochloric acid (R05287, EC 3.8.1.2, 3.8.1.3). Catalysed by 2-haloacid dehalogenase: STAQ_14640, STAQ_25630, STAQ_31590; haloacetate dehalogenase: STAQ_25170.
* trans-3-Chloro-2-propene-1-ol => trans-3-Chloroallyl aldehyde. trans-3-Chloro-2-propene-1-ol + NAD+ <=> trans-3-Chloroallyl aldehyde + NADH + H+ (R05233, EC 1.1.1.1). Catalysed by alcohol dehydrogenase: STAQ_45790; S-(hydroxymethyl)glutathione dehydrogenase / alcohol dehydrogenase: STAQ_20130, STAQ_26560; alcohol dehydrogenase, propanol-preferring: STAQ_38610.
* trans-3-Chloroallyl aldehyde => trans-3-Chloroacrylic acid. trans-3-Chloroallyl aldehyde + H2O <=> trans-3-Chloroacrylic acid + 2 H+ (R05237, EC 1.2.1.3). Catalysed by aldehyde dehydrogenase (NAD+): STAQ_15200, STAQ_21880.
* cis-3-Chloro-2-propene-1-ol => cis-3-Chloroallyl aldehyde. cis-3-Chloro-2-propene-1-ol + NAD+ <=> cis-3-Chloroallyl aldehyde + NADH + H+ (R05234, EC 1.1.1.1). Catalysed by alcohol dehydrogenase: STAQ_45790; S-(hydroxymethyl)glutathione dehydrogenase / alcohol dehydrogenase: STAQ_20130, STAQ_26560; alcohol dehydrogenase, propanol-preferring: STAQ_38610.
* cis-3-Chloroallyl aldehyde => cis-3-Chloroacrylic acid. cis-3-Chloroallyl aldehyde + H2O <=> cis-3-Chloroacrylic acid + 2 H+ (R05238, EC 1.2.1.3). Catalysed by aldehyde dehydrogenase (NAD+): STAQ_15200, STAQ_21880.

Name of this pathway: Chloroalkane and chloroalkene degradation - Allostella sp. ATCC 35155
KEGG pathway stel00625
Class: Metabolism > Xenobiotics biodegradation and metabolism
